Organism: Pseudomonas syringae. Proteins placed by automatic annotation (unreviewed entries).

Sub-pathway: UDP-N-acetyl-alpha-D-glucosamine from N-acetyl-alpha-D-glucosamine 1-phosphate
Step 1 of 1: UDP-N-acetylglucosamine diphosphorylase (EC 2.7.7.23); glucosamine-1-phosphate N-acetyltransferase (EC 2.3.1.157). Genes: glmU (IV01_12175, A0A085VIW7)
  N-acetyl-alpha-D-glucosamine 1-phosphate + UTP + H(+) = UDP-N-acetyl-alpha-D-glucosamine + diphosphate [RHEA:13509]
  alpha-D-glucosamine 1-phosphate + acetyl-CoA = N-acetyl-alpha-D-glucosamine 1-phosphate + CoA + H(+) [RHEA:13725]

Pathway: UDP-N-acetyl-alpha-D-glucosamine biosynthesis (nucleotide-sugar biosynthesis) in Pseudomonas syringae.
